Organism: Flavobacterium supellecticarium. Proteins placed by automatic annotation (unreviewed entries).

Sub-pathway: adenosylcobalamin from cob(II)yrinate a,c-diamide
Step 2 of 7: corrinoid adenosyltransferase (EC 2.5.1.17). Genes: E6C50_11145 (A0A4S3ZVT0)
  2 cob(II)alamin + reduced [electron-transfer flavoprotein] + 2 ATP = 2 adenosylcob(III)alamin + 2 triphosphate + oxidized [electron-transfer flavoprotein] + 3 H(+) [RHEA:28671]
  2 cob(II)yrinate a,c diamide + reduced [electron-transfer flavoprotein] + 2 ATP = 2 adenosylcob(III)yrinate a,c-diamide + 2 triphosphate + oxidized [electron-transfer flavoprotein] + 3 H(+) [RHEA:11528]

Pathway: adenosylcobalamin biosynthesis (cofactor biosynthesis) in Flavobacterium supellecticarium.
